Pathway: Exopolysaccharide biosynthesis - Carnobacterium sp. 17-4
KEGG pathway crn00543
Organism: Carnobacterium sp. 17-4 (Prokaryotes > Bacteria > Bacilli > Carnobacterium)
The steps and any description are KEGG's general ones. This genome's genes are matched to them by orthology.
Class: Metabolism > Glycan biosynthesis and metabolism

Genes:
cysE (CAR_c24770): serine O-acetyltransferase [K00640; EC 2.3.1.30]
tagO (CAR_c03540): UDP-GlcNAc:undecaprenyl-phosphate/decaprenyl-phosphate GlcNAc-1-phosphate transferase [K02851; EC 2.7.8.33, 2.7.8.35]
pgaC (CAR_c01330): poly-beta-1,6-N-acetyl-D-glucosamine synthase [K11936; EC 2.4.1.-]
